Organism: Mannheimia granulomatis. Proteins placed by automatic annotation (unreviewed entries).

Sub-pathway: pyridoxine 5'-phosphate from D-erythrose 4-phosphate
Step 3 of 5: phosphoserine transaminase (EC 2.6.1.52). Genes: serC (AK33_06820, A0A011P5S6)
  O-phospho-L-serine + 2-oxoglutarate = 3-phosphooxypyruvate + L-glutamate [RHEA:14329]
  4-(phosphooxy)-L-threonine + 2-oxoglutarate = (R)-3-hydroxy-2-oxo-4-phosphooxybutanoate + L-glutamate [RHEA:16573]

Pathway: pyridoxine 5'-phosphate biosynthesis (cofactor biosynthesis) in Mannheimia granulomatis.
